CTP biosynthesis via de novo pathway in Antrostomus carolinensis

Class: Pyrimidine metabolism. Proteins placed by automatic annotation (unreviewed entries).

Sub-pathway: CTP from UDP
Step 2 of 2: CTP synthase (glutamine hydrolyzing) (EC 6.3.4.2). Genes: N321_04607 (A0A094KJA3), N321_08475 (A0A094MLE8)
  UTP + L-glutamine + ATP + H2O = CTP + L-glutamate + ADP + phosphate + 2 H(+) [RHEA:26426]
